D-Amino acid metabolism - Acidithiobacillus ferrooxidans ATCC 53993
KEGG pathway afe00470
Organism: Acidithiobacillus ferrooxidans ATCC 53993 (Prokaryotes > Bacteria > other Pseudomonadota > Acidithiobacillus)
Derived from the reference map by orthology, which does not show that the pathway is active here.
Class: Metabolism > Metabolism of other amino acids

[Reactions]
  L-Alanine <=> D-Alanine (R00401, EC 5.1.1.1). Catalysed by alanine racemase: Lferr_2441.
  D-Alanine => D-Alanyl-D-alanine. ATP + 2 D-Alanine <=> ADP + Orthophosphate + D-Alanyl-D-alanine (R01150, EC 6.3.2.4). Catalysed by D-alanine-D-alanine ligase: Lferr_0382.
  D-Glutamate => UDP-N-acetylmuramoyl-L-alanyl-D-glutamate. ATP + UDP-N-acetylmuramoyl-L-alanine + D-Glutamate <=> ADP + Orthophosphate + UDP-N-acetylmuramoyl-L-alanyl-D-glutamate (R02783, EC 6.3.2.9). Catalysed by UDP-N-acetylmuramoylalanine--D-glutamate ligase: Lferr_0387.
  L-Glutamate <=> D-Glutamate (R00260, EC 5.1.1.3). Catalysed by glutamate racemase: Lferr_2463.
  LL-2,6-Diaminoheptanedioate <=> meso-2,6-Diaminoheptanedioate (R02735, EC 5.1.1.7). Catalysed by diaminopimelate epimerase: Lferr_2363.
  meso-2,6-Diaminoheptanedioate => L-Lysine. meso-2,6-Diaminoheptanedioate <=> L-Lysine + CO2 (R00451, EC 4.1.1.20). Catalysed by diaminopimelate decarboxylase: Lferr_2877.
